Protein modification > phosphorylation > CK protein kinase superfamily > protein kinase (MLK)
Physcomitrium patens, MapMan bin assignment (MapMan store resource 542)

Identifier: 18.4.4.2
Parent bin: Protein modification > phosphorylation > CK protein kinase superfamily

Genes assigned to this bin (11):
pp3c14_20v3.1 pp3c15_23910v3.1 pp3c19_10v3.1 pp3c19_23120v3.1 pp3c23_130v3.1 pp3c3_30v3.1 pp3c4_32410v3.1 pp3c5_29200v3.1 pp3c6_30070v3.1 pp3c9_24370v3.1 pp3s421_40v3.1
